One subsystem of Path2Models BMID000000140574, a genome-scale metabolic model of Acidovorax sp. (strain JS42): 10 reactions and 17 genes.
The model assigns no subsystems; reactions are grouped by the KEGG pathway of their KEGG reaction, so a group may be only a fragment of its pathway. Arrows are two-way because the pipeline did not curate directions.

- H(+) + NADH(2-) + (2E)-Octadecenoyl-[acp] <-> Octadecanoyl-[acyl-carrier protein] + NAD(+) in the intracellular. R07765 (EC 1.3.1.93), encoded by Ajs_1809.
- Oleoyl-[acyl-carrier protein] + 2 H2O + an oxidized electron acceptor <-> Octadecanoyl-[acyl-carrier protein] + AH2 + dioxygen in the intracellular. Acyl-[acyl-carrier-protein],hydrogen-donor:oxygen oxidoreductase (EC 1.14.19.2), encoded by Ajs_3386.
- 2 H(+) + 2 ferrocytochrome b5 + stearoyl-CoA(4-) + dioxygen <-> 2 ferricytochrome b5 + 2 H2O + oleoyl-CoA(4-) in the intracellular. steroyl-CoA,hydrogen-donor:oxygen oxidoreductase (EC 1.14.19.1), encoded by Ajs_3386 or MetaCyc_GHWE_3101_MONOMER or MetaCyc_GHWE_3430_MONOMER.
- H2O + oleoyl-CoA(4-) <-> H(+) + CoA + oleate in the intracellular. Oleoyl-CoA hydrolase (EC 3.1.2.-, 3.1.2.2, 3.1.2.20), encoded by Ajs_2271.
- H2O + (2E)-Octadecenoyl-[acp] <-> 3-Hydroxyoctadecanoyl-[acp] in the intracellular. R07764 (EC 4.2.1.134), encoded by Ajs_2574.
- H(+) + 3-Oxostearoyl-[acp] + NADPH <-> 3-Hydroxyoctadecanoyl-[acp] + NADP(+) in the intracellular. R07763 (EC 1.1.1.100), encoded by Ajs_3278 or Ajs_3977.
- H(+) + 3-oxooctadecanoyl-CoA(4-) + NADPH <-> 3-hydroxyoctadecanoyl-CoA(4-) + NADP(+) in the intracellular. R07759 (EC 1.1.1.-, 1.1.1.211, 1.1.1.330), encoded by Ajs_3278 or Ajs_3977.
- CO(2) + 3-Oxostearoyl-[acp] + holo-[acyl-carrier protein] <-> carboxyacetyl-[acyl-carrier protein] + palmitoyl-[acyl-carrier protein] in the intracellular. R07762 (EC 2.3.1.179, 2.3.1.199, 2.3.1.41), encoded by Ajs_2442 or Ajs_3276 or Ajs_0526.
- H2O + palmitoyl-CoA <-> H(+) + palmitate + CoA in the intracellular. Palmitoyl-CoA hydrolase (EC 3.1.2.2, 3.1.2.22), encoded by Ajs_0601 or Ajs_2271 or Ajs_0470 or Ajs_0653 or Ajs_2038 or Ajs_2318 or Ajs_3950.
- H2O + stearoyl-CoA(4-) <-> H(+) + CoA + stearate in the intracellular. Stearoyl-CoA hydrolase (EC 3.1.2.2, 3.1.2.20), encoded by Ajs_2271.

Subsystem: Biosynthesis of unsaturated fatty acids